# MC5R
Organism: Gallus gallus

Ligands in cell-cell communication lists:
1. AGRP: listed by ConnectomeDB2025; inferred from the human pair; PMID 9892020
2. ASIP: listed by ConnectomeDB2025; inferred from the human pair; PMID 9058374
3. POMC: listed by ConnectomeDB2025; inferred from the human pair; PMID 11785979, 7774675, 8185570